Regulon: Lj0g3v0349359 targets
Species: Lotus japonicus
Database: PlantRegMap
Method: promoter motif matches that lie in conserved elements or pass the FunTFBS conservation filter

Targets with a functional binding site (FunTFBS) (8):
Lj0g3v0040929 Lj0g3v0111369 Lj0g3v0231889 Lj0g3v0357279 Lj1g3v3902700 Lj1g3v5010650 Lj3g3v2054380 Lj5g3v2057350

Targets with a motif in a conserved element (54):
Lj1g3v3458820, Lj0g3v0302539, Lj0g3v0356569, Lj0g3v0359349, Lj0g3v0347829, Lj0g3v0336739, Lj0g3v0356589, Lj0g3v0318739, Lj0g3v0356579, Lj0g3v0345219, Lj0g3v0323729, Lj0g3v0351149, Lj6g3v1618230, Lj0g3v0333969, Lj5g3v1176870, Lj0g3v0337819, Ljmitog3v0000510, Lj0g3v0318869, Lj0g3v0351709, Lj0g3v0288919, Lj0g3v0306979, Lj0g3v0351569, Lj1g3v0627420, Lj4g3v0423100, Lj0g3v0350719,
Lj0g3v0310599, Lj0g3v0358759, Lj2g3v1002570, Lj0g3v0347839, Lj0g3v0347279, Lj5g3v1810090, Lj6g3v0802310, Lj0g3v0219009, Lj0g3v0324859, Lj0g3v0231089, Lj0g3v0070429, Lj0g3v0334509, Lj0g3v0334409, Lj0g3v0251749, Lj0g3v0303789, Lj0g3v0319159, Lj3g3v1063630, Lj0g3v0251739, Lj0g3v0335259, Lj0g3v0321499, Lj0g3v0340889, Lj0g3v0351559, Lj0g3v0312739, Lj0g3v0344689, Lj0g3v0311819,
Lj0g3v0333959, Lj0g3v0320819, Lj0g3v0204469, Lj0g3v0130519
